Organism: Nitrospina watsonii 347, genome GCF_946900835.1 (Other_Bacteria); 7 of 12 orthologous groups of one pathway present.

- MetL1, Aspartate kinase (COG0527; EC 2.7.2.4): QML71_RS01540 (WP_282010137.1, 427 aa)
- Asd, Aspartate-semialdehyde dehydrogenase (COG0136; EC 1.2.1.11): QML71_RS06550 (WP_282011115.1, 336 aa)
- DapA, 4-hydroxy-tetrahydrodipicolinate synthase (COG0329; EC 4.3.3.7): QML71_RS11845 (WP_282012139.1, 291 aa)
- DapB, 4-hydroxy-tetrahydrodipicolinate reductase (COG0289; EC 1.17.1.8): QML71_RS11840 (WP_282012138.1, 268 aa)
- DapF, Diaminopimelate epimerase (COG0253; EC 5.1.1.7): QML71_RS11850 (WP_282012140.1, 269 aa)
- LysA, Diaminopimelate decarboxylase (COG0019; EC 4.1.1.20): QML71_RS09460 (WP_282011677.1, 413 aa)
- Saccharopine reductase, EC 1.5.1.10 (COG1748): QML71_RS08005 (WP_282011401.1, 387 aa), QML71_RS13955 (WP_282012539.1, 367 aa)
Not found in this genome: DapD (COG2171), AbgB (COG1473), ARO8 (COG1167), LysX (COG0189), Lys2b (COG3320)

Pathway or system: Lysine biosynthesis.
